Path2Models BMID000000140464: One carbon pool by folate
Organism: Plasmodium knowlesi (strain H)
12 reactions and 4 genes.
The model assigns no subsystems; reactions are grouped by the KEGG pathway of their KEGG reaction, so a group may be only a fragment of its pathway. Arrows are two-way because the pipeline did not curate directions.

1. 5,10-Methylenetetrahydrofolate:dUMP C-methyltransferase, EC 2.1.1.45
   (6R)-5,10-methylenetetrahydrofolate + dUMP ⇌ dTMP + dihydrofolate(2-)  (intracellular)
   Genes: PKNH_0509600 [PKH_052130]
   KEGG R02101

2. 5,6,7,8-tetrahydrofolate:NAD+ oxidoreductase, EC 1.5.1.3
   H(+) + NADH(2-) + dihydrofolate(2-) ⇌ (6S)-5,6,7,8-tetrahydrofolate + NAD(+)  (intracellular)
   Genes: PKNH_0509600 [PKH_052130]
   KEGG R00936

3. dihydrofolate:NAD+ oxidoreductase, EC 1.5.1.3
   H(+) + NADH(2-) + folate ⇌ dihydrofolate(2-) + NAD(+)  (intracellular)
   Genes: PKNH_0509600 [PKH_052130]
   KEGG R02235

4. 5,6,7,8-tetrahydrofolate:NADP+ oxidoreductase, EC 1.5.1.3
   H(+) + dihydrofolate(2-) + NADPH ⇌ NADP(+) + (6S)-5,6,7,8-tetrahydrofolate  (intracellular)
   Genes: PKNH_0509600 [PKH_052130]
   KEGG R00939

5. dihydrofolate:NADP+ oxidoreductase, EC 1.5.1.3
   H(+) + NADPH + folate ⇌ dihydrofolate(2-) + NADP(+)  (intracellular)
   Genes: PKNH_0509600 [PKH_052130]
   KEGG R02236

6. 5,6,7,8-tetrahydrofolate:NADP+ oxidoreductase, EC 1.5.1.3
   2 H(+) + 2 NADPH + folate ⇌ 2 NADP(+) + (6S)-5,6,7,8-tetrahydrofolate  (intracellular)
   Genes: PKNH_0509600 [PKH_052130]
   KEGG R00940

7. 5,10-Methylenetetrahydrofolate:glycine hydroxymethyltransferase, EC 2.1.2.1
   (6R)-5,10-methylenetetrahydrofolate + H2O + glycine ⇌ L-serine + (6S)-5,6,7,8-tetrahydrofolate  (intracellular)
   Genes: PKNH_1455300 [PKH_145420] or PKNH_1105800 [PKH_110520]
   KEGG R00945

8. S-aminomethyldihydrolipoylprotein:(6S)-tetrahydrofolate aminomethyltransferase (ammonia-forming), EC 2.1.2.10
   NH4(+) + dihydrolipoylprotein + (6R)-5,10-methylenetetrahydrofolate ⇌ (6S)-5,6,7,8-tetrahydrofolate + S(8)-aminomethyldihydrolipoylprotein  (intracellular)
   Genes: PKNH_1105800 [PKH_110520] or PKNH_1455300 [PKH_145420]
   KEGG R04125

9. 10-Formyltetrahydrofolate:L-methionyl-tRNA N-formyltransferase, EC 2.1.2.9
   (6S)-5,6,7,8-tetrahydrofolate + N-formylmethionyl-tRNA(fMet) ⇌ 10-formyltetrahydrofolate(2-) + Met-tRNA(Met)  (intracellular)
   Genes: PKNH_1413800 [PKH_141230]
   KEGG R03940

10. 5,6,7,8-tetrahydrofolate:NAD+ oxidoreductase, EC 1.5.1.3
   2 H(+) + 2 NADH(2-) + folate ⇌ (6S)-5,6,7,8-tetrahydrofolate + 2 NAD(+)  (intracellular)
   Genes: PKNH_0509600 [PKH_052130]
   KEGG R00937

11. 5,10-Methylenetetrahydrofolate:D-alanine 2-hydroxymethyltransferase, EC 2.1.2.7
   D-alanine zwitterion + (6R)-5,10-methylenetetrahydrofolate + H2O ⇌ 2-methylserine zwitterion + (6S)-5,6,7,8-tetrahydrofolate  (intracellular)
   Genes: PKNH_1105800 [PKH_110520] or PKNH_1455300 [PKH_145420]
   KEGG R01225

12. S-Aminomethyldihydrolipoylprotein:(6S)-tetrahydrofolate aminomethyltransferase (ammonia-forming), EC 2.1.2.10
   H2O + (6R)-5,10-methenyltetrahydrofolate ⇌ H(+) + 5-Formyltetrahydrofolate  (intracellular)
   Genes: PKNH_1105800 [PKH_110520]
   KEGG R02300

Genes: PKNH_0509600, PKNH_1455300, PKNH_1105800, PKNH_1413800